Protein modification > glycosylation > N-linked glycosylation > complex N-glycan maturation > class-II glucosidase II heterodimer
Oryza sativa Kitaake, MapMan bin assignment (PLAZA 5.0)

Identifier: 18.1.1.6.2
Parent bin: Protein modification > glycosylation > N-linked glycosylation > complex N-glycan maturation
Child terms with annotated genes: Protein modification > glycosylation > N-linked glycosylation > complex N-glycan maturation > class-II glucosidase II heterodimer > subunit alpha (1); Protein modification > glycosylation > N-linked glycosylation > complex N-glycan maturation > class-II glucosidase II heterodimer > subunit beta (1)

Protein modification > glycosylation > N-linked glycosylation > complex N-glycan maturation > class-II glucosidase II heterodimer > subunit alpha (1):
- OsKitaake03g090000

Protein modification > glycosylation > N-linked glycosylation > complex N-glycan maturation > class-II glucosidase II heterodimer > subunit beta (1):
OsKitaake01g125100
